EMBL GEMs Rhodococcus rhodnii NBRC 100604: Vitamins and Cofactor Biosynthesis
Organism: Rhodococcus rhodnii NBRC 100604
6 reactions and 4 genes.
The model file names no subsystems; reactions are grouped by the subsystem or pathway that their identifiers have in BiGG, VMH, KEGG or MetaCyc, so a group may be only a fragment of its pathway.

1. Acyl Carrier Protein Synthase, EC 3.6.1.-
   Coenzyme A + H2O => 2 H+ + Pantetheine 4'-phosphate + Adenosine 3',5'-bisphosphate  (cytosol)
   Genes: WP_010839613.1

2. Hydroxymethylpyrimidine kinase (CTP)
   4-Amino-5-hydroxymethyl-2-methylpyrimidine + CTP => 4-Amino-2-methyl-5-phosphomethylpyrimidine + CDP + H+  (cytosol)
   Genes: WP_010836723.1

3. Hydroxymethylpyrimidine kinase (UTP)
   4-Amino-5-hydroxymethyl-2-methylpyrimidine + UTP => 4-Amino-2-methyl-5-phosphomethylpyrimidine + H+ + UDP  (cytosol)
   Genes: WP_010836723.1

4. Hydroxymethylpyrimidine kinase (GTP)
   4-Amino-5-hydroxymethyl-2-methylpyrimidine + GTP => 4-Amino-2-methyl-5-phosphomethylpyrimidine + GDP + H+  (cytosol)
   Genes: WP_010836723.1

5. 2C-methyl-D-erythritol 2,4 cyclodiphosphate dehydratase
   2-C-methyl-D-erythritol 2,4-cyclodiphosphate + H+ + Ferredoxin (reduced form 4:2) => 1-hydroxy-2-methyl-2-(E)-butenyl 4-diphosphate + H2O + Ferredoxin (oxidized form 4:2)  (cytosol)
   Genes: WP_040773688.1

6. Phosphopantothenate-cysteine ligase, EC 6.3.2.5
   D-4'-Phosphopantothenate + CTP + L-Cysteine => N-((R)-4-Phosphopantothenoyl)-L-cysteine + CDP + H+ + Phosphate  (cytosol)
   Genes: WP_010838887.1